Organism: Cocos nucifera. Proteins placed by automatic annotation (unreviewed entries).

Member: tRNA(Phe) 7-[(3-amino-3-carboxypropyl)-4-demethylwyosine(37)-N(4)]-methyltransferase (EC 2.1.1.282). Genes: COCNU_06G011880 (A0A8K0IBL0)
  4-demethyl-7-[(3S)-3-amino-3-carboxypropyl]wyosine(37) in tRNA(Phe) + S-adenosyl-L-methionine = 7-[(3S)-3-amino-3-carboxypropyl]wyosine(37) in tRNA(Phe) + S-adenosyl-L-homocysteine + H(+) [RHEA:36635]

Pathway: wybutosine-tRNA(Phe) biosynthesis (trna modification) in Cocos nucifera.
